Organism: Desulfosporosinus fructosivorans. Proteins placed by automatic annotation (unreviewed entries).

Sub-pathway: FMN from riboflavin (ATP route)
Step 1 of 1: riboflavin kinase (EC 2.7.1.26); FAD synthase (EC 2.7.7.2). Genes: E4K67_25955 (A0A4Z0QY02)
  riboflavin + ATP = FMN + ADP + H(+) [RHEA:14357]
  FMN + ATP + H(+) = FAD + diphosphate [RHEA:17237]

Pathway: FMN biosynthesis (cofactor biosynthesis) in Desulfosporosinus fructosivorans.
